L-glutamine biosynthesis I

Organism: Zea mays Il14H
Source: MaizeGDB_E2P2_Il14H E2P2 pathway table (computationally predicted pathway/genome database)

Reaction steps:
1. ammonium + L-glutamate + ATP => H+ + L-glutamine + ADP + phosphate (EC 6.3.1.2; GLUTAMINESYN-RXN)
   enzyme: glutamine synthetase, encoded by Zm00028ab009390, Zm00028ab047750, Zm00028ab055580, Zm00028ab195900, Zm00028ab261210, Zm00028ab400320, Zm00028ab410090, Zm00028ab445010

Genes (8): Zm00028ab009390, Zm00028ab047750, Zm00028ab055580, Zm00028ab195900, Zm00028ab261210, Zm00028ab400320, Zm00028ab410090, Zm00028ab445010

Identifier: GLNSYN-PWY
Synonyms: L-glutamine - L-glutamate pathway
Pathway class: Ammonia Assimilation; L-glutamine Biosynthesis
Part of: ammonia assimilation cycle I
Linked pathways: L-glutamate -> L-glutamate Biosynthesis
Evidence in the reference record: experimental

Summary (from the reference record of this pathway):
In addition to be a building block for protein synthesis, glutamine, along with glutamate, asparagine, and aspartate are used to transport nitrogen through out the plant, and they represent 70% total free amino acids in Arabidopsis. Nitrogen is first assimilated from the soil into glutamine and glutamate via glutamine synthetase and glutamate synthase, and later into aspartate and asparagine via aspartate aminotransferase and asparagine synthetase. Plants have two types of glutamine synthetase isoenzymes: one located in the cytosol (GS1) and the other in the chloroplast (GS2). The Arabidopsis GS1 is encoded by a small family of five genes, whereas GS2 is encoded by a single gene. GS1 is the major form of glutamine synthetase detected in the root. In leaves, both GS1 and GS2 are abundant. GS1 is induced by sucrose. GS2 is induced by light (indeed phytochrome) and sucrose. The sucrose-inductions of GS1 and GS2 are at both mRNA and enzyme activity levels. In contrast, amino acids (aspartate, asparagine, glutamate and glutamine) were shown to have an antagonistic effect on the sucrose-induction of GS1 and GS2. Thus, the metabolic regulation of GS1 and GS2 in plant is controlled by the relative ratio of carbon versus nitrogen[PMID 10482686].
